AGORA2 Dehalobacterium formicoaceticum DMC: Glyoxylate and dicarboxylate metabolism
Organism: Dehalobacterium formicoaceticum DMC
9 reactions and 9 genes.

- Formate + NAD+ => CO2 + NADH in the cytosol. Formate Dehydrogenase (EC 1.2.1.2), encoded by CEQ75_RS09470 or CEQ75_RS17215.
- Oxidized ferredoxin + 2 L-glutamate <=> 2-Oxoglutarate + Reduced ferredoxin + L-glutamine in the cytosol. glu-L[c]:ferredoxin oxidoreductase (transaminating) (EC 1.4.7.1), encoded by CEQ75_RS13780.
- 2-phosphonatoglycolate(3-) + H2O => glycolate + phosphate in the cytosol. Phosphoglycolate Phosphatase (EC 3.1.3.18), encoded by CEQ75_RS03580.
- glycolate + O2 => glyoxylate + Hydrogen peroxide in the cytosol. Glycolate oxidase (EC 1.1.3.15), encoded by unknown gene and CEQ75_RS13990.
- glyoxylate + H2O + NAD+ => 2 H+ + NADH + oxalate(2-) in the cytosol. Glyoxylate Oxidase, encoded by CEQ75_RS11060 or CEQ75_RS09415.
- glycolate + Ubiquinone-8 => glyoxylate + Ubiquinol-8 in the cytosol. Glycolate oxidase (EC 1.1.3.15), encoded by unknown gene and CEQ75_RS13990 and unknown gene.
- glycolate + Menaquinone 8 => glyoxylate + Menaquinol 8 in the cytosol. Glycolate oxidase (EC 1.1.3.15), encoded by CEQ75_RS13990 and unknown genes.
- 2-Demethylmenaquinone 8 + glycolate => 2-Demethylmenaquinol 8 + glyoxylate in the cytosol. Glycolate oxidase (EC 1.1.3.15), encoded by unknown gene and CEQ75_RS13990 and unknown gene.
- L-tartrate => H2O + Oxaloacetate in the cytosol. L(+)-tartrate dehydratase (EC 4.2.1.32), encoded by CEQ75_RS08110 or CEQ75_RS08105.

Genes: CEQ75_RS09470, CEQ75_RS17215, CEQ75_RS13780, CEQ75_RS11060, CEQ75_RS09415, CEQ75_RS13990, CEQ75_RS03580, CEQ75_RS08110, CEQ75_RS08105